EMBL GEMs Corynebacterium massiliense DSM 45435, a genome-scale metabolic model of Corynebacterium massiliense DSM 45435: subsystems with one or two reactions
The model file names no subsystems; reactions are grouped by the subsystem or pathway that their identifiers have in BiGG, VMH, KEGG or MetaCyc, so a group may be only a fragment of its pathway.

Aminosugars metabolism
1. Phosphoacetylglucosamine mutase (ACGAMPM), EC 5.4.2.3
   N-Acetyl-D-glucosamine 6-phosphate <=> N-Acetyl-D-glucosamine 1-phosphate  (cytosol)
   Genes: WP_027018600.1

Pyruvate Met
1. Acylphosphatase (2) (ACYP_2), EC 3.6.1.7
   Acetyl phosphate + H2O => Acetate + H+ + Phosphate  (cytosol)
   Genes: WP_022862265.1

Nucleotide Metabolism
1. Adenylate kinase (Inorganic triphosphate) (ADK2), EC 2.7.4.3
   AMP + Inorganic triphosphate <=> ADP + Diphosphate  (cytosol)
   Genes: WP_022862740.1

Coenzymes and prosthetic groups
1. 4 amino 5 hydroxymethyl 2 methylpyrimidine synthetase (AHMMPS_1)
   5-amino-1-(5-phospho-D-ribosyl)imidazole + H2O => 4-Amino-5-hydroxymethyl-2-methylpyrimidine + Glycolaldehyde + 0.5 O2 + Phosphate  (cytosol)
   Genes: WP_022862240.1

IMP Biosynthesis
1. Phosphoribosylaminoimidazole carboxylase (AIRCr), EC 4.1.1.21
   5-amino-1-(5-phospho-D-ribosyl)imidazole + CO2 <=> 5-amino-1-(5-phospho-D-ribosyl)imidazole-4-carboxylate + H+  (cytosol)
   Genes: (WP_022862589.1 and WP_022862625.1) or (WP_022862624.1 and WP_022862625.1)

Ubiquinone Biosynthesis
1. S-adenosylmethione:2-demthylmenaquinone methyltransferase (menaquinone 8) (AMMQT8)
   2-Demethylmenaquinone 8 + S-Adenosyl-L-methionine + H+ => S-Adenosyl-L-homocysteine + Menaquinol 8  (cytosol)
   Genes: WP_022863421.1

Phenylalanine, tyrosine and tryptophan biosynthesis
1. Anthranilate synthase 2 (ANS2), EC 4.1.3.27
   Chorismate + Ammonium => Anthranilate + H+ + H2O + Pyruvate  (cytosol)

ARG transport
1. Arginine/ornithine antiporter (ARGORNt7)
   Ornithine [cytosol] + L-Arginine [extracellular space] <=> L-Arginine [cytosol] + Ornithine [extracellular space]

Glycine, serine and threonine metabolism
1. Betaine-aldehyde dehydrogenase (BETALDHx), EC 1.2.1.8
   Betaine aldehyde + H2O + NAD+ => Glycine betaine + 2 H+ + NADH  (cytosol)
   Genes: WP_027018697.1
2. Glycine-cleavage complex (GCCa), EC 1.4.4.2
   Glycine + H+ + Lipoylprotein => CO2 + S Aminomethyldihydrolipoylprotein  (cytosol)
   Genes: WP_022862355.1

Alternate Carbon and Nitrogen source, Amines and Polyamines Metabolism
1. Betaine-aldehyde dehydrogenase (BETALDHy), EC 1.2.1.8
   Betaine aldehyde + H2O + NADP+ => Glycine betaine + 2 H+ + NADPH  (cytosol)
   Genes: WP_027018697.1

Butanoate metabolism
1. R R  butanediol dehydrogenase (BTDD_RR), EC 1.1.1.4
   NAD+ + R R 2 3 Butanediol <=> H+ + NADH + R Acetoin  (cytosol)
   Genes: WP_022863277.1
2. HCO3 equilibration reaction (HCO3E), EC 4.2.1.1
   CO2 + H2O <=> H+ + Bicarbonate  (cytosol)
   Genes: WP_022863099.1 (can also be spontaneous)

Other Amino Acid Metabolism
1. Choline dehydrogenase (CHOLD), EC 1.1.1.1
   Choline + NAD+ => Betaine aldehyde + H+ + NADH  (cytosol)
   Genes: WP_022863179.1

Pyrimidine metabolism
1. DCTP deaminase (DCTPD2), EC 3.5.4.13
   CTP + H+ + H2O => Ammonium + UTP  (cytosol)
   Genes: WP_022863035.1

Secondary transporters
1. 2-dehydro-3-deoxy-D-gluconate transport via proton symport, reversible (DDGLCNt2r)
   2-Dehydro-3-deoxy-D-gluconate [extracellular space] + H+ [extracellular space] <=> 2-Dehydro-3-deoxy-D-gluconate [cytosol] + H+ [cytosol]
2. D sorbitol transport in via proton symport (SBTt2)
   H+ [extracellular space] + D-Sorbitol [extracellular space] => H+ [cytosol] + D-Sorbitol [cytosol]
   Genes: WP_022863752.1

Purine metabolism
1. Deoxyguanosine kinase (DGNSK), EC 2.7.1.113, 2.7.1.145, 2.7.1.74
   ATP + Deoxyguanosine => ADP + DGMP + H+  (cytosol)
2. Nucleoside diphosphate kinase  ATPIDP (NDPK9), EC 2.7.4.6
   ATP + IDP => ADP + ITP  (cytosol)
   Genes: WP_022863220.1

Glycerolipid metabolism
1. Dihydroxyacetone kinase (DHAK), EC 2.7.1.29
   ATP + Dihydroxyacetone => ADP + Dihydroxyacetone phosphate + H+  (cytosol)
   Genes: WP_022863338.1

Folate biosynthesis
1. Dihydroneopterin aldolase (DHNPA_1)
   Dihydroneopterin => Glycolaldehyde + 2 Amino 4 hydroxy 6 hydroxymethyl 7 8 dihydropteridine  (cytosol)
2. PABB, EC 2.6.1.85
   Chorismate + Ammonium => 4-amino-4-deoxychorismate + H2O  (cytosol)
   Genes: WP_022862775.1

UTP/CTP de novo Synthesis
1. DHORD3, EC 1.3.3.1
   (S)-Dihydroorotate + Menaquinone 6 <=> Orotate + Menaquinol 6  (cytosol)
   Genes: WP_022861998.1

Riboflavin metabolism
1. GTP cyclohydrolase II (GTPCII)
   GTP + 3 H2O => Formate + 2 H+ + Diphosphate + 2 5 Diamino 6 hydroxy 4 5 phosphoribosylamino pyrimidine  (cytosol)
   Genes: WP_051126768.1
2. Diaminohydroxyphosphoribosylaminopyrimidine deaminase (DHPPDA)
   H+ + H2O + 2 5 Diamino 6 hydroxy 4 5 phosphoribosylamino pyrimidine => 5-Amino-6-(5'-phosphoribosylamino)uracil + Ammonium  (cytosol)
   Genes: WP_022862049.1

Fatty Acid Degradation
1. Fatty acid  CoA ligase  tetradecanoate (FACOAL140)
   ATP + CoA + Tetradecanoate (n-C14:0) => AMP + Diphosphate + Tetradecanoyl-CoA (n-C14:0CoA)  (cytosol)
   Genes: WP_022863587.1

One carbon pool by folate
1. Glycine cleavage complex (GCCb), EC 2.1.2.10
   5,6,7,8-Tetrahydrofolate + S Aminomethyldihydrolipoylprotein => 5,10-Methylenetetrahydrofolate + Ammonium + Dihydrolipolprotein  (cytosol)
   Genes: WP_022862356.1

Central Metabolism
1. Gamma-hydroxybutyrate dehydrogenase (NADPH) (GHBDHy), EC 1.1.1.-, 1.1.1.
   H+ + NADPH + Succinic semialdehyde <=> Gamma-hydroxybutyrate + NADP+  (cytosol)
   Genes: WP_022863392.1

Glutamate metabolism
1. Glutamine synthetase (GLNS), EC 6.3.1.2
   ATP + L-Glutamate + Ammonium => ADP + L-Glutamine + H+ + Phosphate  (cytosol)
   Genes: WP_022862609.1
2. Glutaminase (GLUN), EC 6.3.5.5
   L-Glutamine + H2O => L-Glutamate + Ammonium  (cytosol)
   Genes: WP_022863748.1

Glyoxylate Metabolism
1. Glycerate kinase (GLYCK), EC 2.7.1.31
   ATP + (R)-Glycerate => 3-Phospho-D-glycerate + ADP + H+  (cytosol)
   Genes: WP_022862273.1
2. Glycolate dehydrogenase (NAD) (GLYCLTDx), EC 1.1.1.79
   Glyoxylate + H+ + NADH => Glycolate + NAD+  (cytosol)
   Genes: WP_022863392.1

Glutathione metabolism
1. Glutathione hydralase (periplasmic) (GTHRDH_syn), EC 3.4.19, 3.4.19.13
   Reduced glutathione + H2O => Cys-Gly + L-Glutamate  (cytosol)

Tyrosine metabolism
1. 2-hydroxyhepta-2,4-diene-1,7-dioate isomerase (HHDDI)
   2-Hydroxyhepta-2-4-dienedioate <=> 2-Oxohept-3-ene-1,7-dioate  (cytosol)
   Genes: WP_022862808.1
2. 2-oxo-hept-3-ene-1,7-dioate hydratase (OHEDH), EC 4.2.1.-
   H2O + 2-Oxohept-3-ene-1,7-dioate => 2,4-Dihydroxyhept-2-enedioate  (cytosol)

Glycine, serine, alanine, and threonine metabolism
1. HSDx, EC 1.1.1.3
   L-Homoserine + NAD+ <=> L-Aspartate 4-semialdehyde + H+ + NADH  (cytosol)
   Genes: WP_022862486.1
2. L-allo-Threonine Aldolase (THRA2i), EC 4.1.2.5
   L-Allo-threonine => Acetaldehyde + Glycine  (cytosol)

Channel-type facilitator
1. Potassium transport out via proton antiport (Kt3r)
   Potassium [cytosol] + H+ [extracellular space] => H+ [cytosol] + Potassium [extracellular space]
   Genes: WP_022862261.1 or WP_022862956.1 or WP_022862958.1

Respiratory chain
1. LDH D1 (LDH_D1)
   D-Lactate + Menaquinone 6 => Pyruvate + Menaquinol 6  (cytosol)
   Genes: WP_084684377.1

Fructose and mannose metabolism
1. Mannose 1 phosphate guanylyltransferase (MAN1PT), EC 2.7.7.13
   GTP + H+ + D-Mannose 1-phosphate => GDP-D-mannose + Diphosphate  (cytosol)
   Genes: WP_022862592.1
2. D sorbitol dehydrogenase  D fructose producing (SBTD_D2), EC 1.1.1.15
   NAD+ + D-Sorbitol => D-Fructose + H+ + NADH  (cytosol)

Wood Ljungadhl Pathway
1. 5,10-methylenetetrahydrofolate reductase (Ferredoxin) Electron bifurcating (MTHFR5)
   H+ + 5,10-Methylenetetrahydrofolate + 2 NADH + Ferredoxin (oxidized form 4:2) <=> 5-Methyltetrahydrofolate + 2 NAD+ + Ferredoxin (reduced form 4:2)  (cytosol)

NAD Metabolism
1. Nicotinate-mononucleotide adenylyltransferase (NADS2), EC 6.3.5.1
   ATP + Deamino-NAD+ + L-Glutamine + H2O => AMP + L-Glutamate + H+ + NAD+ + Diphosphate  (cytosol)
   Genes: WP_051126802.1

Nicotinate and nicotinamide metabolism
1. NAPRTase (NAPRT), EC 2.4.2.11
   H+ + Nicotinate + 5-Phospho-alpha-D-ribose 1-diphosphate => Nicotinate D-ribonucleotide + Diphosphate  (cytosol)
   Genes: WP_027018836.1

Biomass and maintenance functions
1. Nucleoside-triphosphatase (ATP) (NTP1), EC 3.6.4.9
   ATP + H2O => ADP + H+ + Phosphate  (cytosol)
   Genes: WP_022863019.1 or WP_022863607.1 or WP_084684296.1
2. ATP maintenance requirement (ATPM), EC 3.6.1.15, 3.6.1.3, 3.6.1.5
   ATP + H2O => ADP + H+ + Phosphate  (cytosol)
   Genes: none (spontaneous)

Nitrite metabolism
1. NTRARz
   Nitrate + Reduced thioredoxin => H2O + Nitrite + Oxidized thioredoxin  (cytosol)
   Genes: WP_022862148.1

Gluconeogenesis
1. Pyruvate dehydrogenase (lipoamide) (PDHa), EC 1.2.4.1
   H+ + Pyruvate + Lipoamide => CO2 + S-Acetyldihydrolipoamide  (cytosol)
   Genes: WP_022863573.1
2. Pyruvate dehydrogenase (dihydrolipoamide) reversible (PDHbr), EC 2.3.1.12
   CoA + S-Acetyldihydrolipoamide <=> Acetyl-CoA + Dihydrolipoamide  (cytosol)

Respiration
1. Polyphosphate kinase (PPK2r)
   ATP + Diphosphate => ADP + Inorganic triphosphate  (cytosol)
   Genes: WP_022862062.1
2. Polyphosphate kinase (PPKr)
   ATP + Phosphate => ADP + Diphosphate  (cytosol)
   Genes: WP_022862062.1

CoA Biosynthesis
1. 4'-Phosphopantothenate:L-cysteine ligase (PPNCL3), EC 6.3.2.5
   D-4'-Phosphopantothenate + ATP + L-Cysteine => N-((R)-4-Phosphopantothenoyl)-L-cysteine + AMP + H+ + Diphosphate  (cytosol)
   Genes: WP_022862054.1

Raffinose Metabolism
1. Raffinose hydrolyzing enzyme (RAFH), EC 3.2.1.26
   H2O + Raffinose => D-Fructose + Melibiose  (cytosol)
   Genes: WP_022862532.1

Nucleotides
1. Sulfate adenylyltransferase (SADT), EC 2.7.7.4
   ATP + H+ + Sulfate => Adenosine 5'-phosphosulfate + Diphosphate  (cytosol)
   Genes: WP_022863023.1 and WP_022863024.1

Cofactor Metabolism
1. SHCHCS
   Isochorismate + Succinic semialdehyde => 2-Succinyl-6-hydroxy-2,4-cyclohexadiene-1-carboxylate + Pyruvate  (cytosol)
   Genes: WP_022863418.1
2. SHCHF2
   Fe2+ + Sirohydrochlorin 2 => 2 H+ + Siroheme  (cytosol)
   Genes: WP_022862584.1

Alanine, aspartate and glutamate metabolism
1. Serine-pyruvate aminotransferase (SPTc), EC 2.6.1.51
   Pyruvate + L-Serine <=> L-Alanine + Hydroxypyruvate  (cytosol)

Oxidoreduction of electron transfer metabolites
1. Succinyl-coA reductase (NADPH) (SSCOARy), EC 1.2.1.76
   H+ + NADPH + Succinyl-CoA <=> CoA + NADP+ + Succinic semialdehyde  (cytosol)
   Genes: WP_022862599.1

FUM transport
1. Succinate:fumarate antiporter (SUCFUMt)
   Succinate [cytosol] + Fumarate [extracellular space] <=> Fumarate [cytosol] + Succinate [extracellular space]
   Genes: WP_022863730.1

SUC transport
1. Sucrose transport in via ABC transport (SUCRabc)
   ATP [cytosol] + H2O [cytosol] + Sucrose [extracellular space] => ADP [cytosol] + H+ [cytosol] + Phosphate [cytosol] + Sucrose [cytosol]

Lipopolysaccharide biosynthesis
1. DTDP-4-dehydrorhamnose reductase (TDPDRRr), EC 1.1.1.133
   DTDP-L-rhamnose + NADP+ <=> DTDP-4-dehydro-6-deoxy-L-mannose + H+ + NADPH  (cytosol)

Cofactor and Prosthetic Group Metabolism
1. Hydrogen peroxide reductase (thioredoxin) (THIORDXi), EC 1.11.1.16
   Hydrogen peroxide + Reduced thioredoxin => 2 H2O + Oxidized thioredoxin  (cytosol)
   Genes: WP_022863302.1 and WP_022863746.1

Tryptophan metabolism
1. Tryptophan transaminase (TRPTA), EC 2.6.1.27
   2-Oxoglutarate + L-Tryptophan <=> L-Glutamate + Indolepyruvate  (cytosol)
   Genes: WP_022863253.1